# Amino acid metabolism > degradation > branched-chain amino acid > acyl-CoA dehydrogenase oxidation > electron transfer flavoprotein-ubiquinone oxidoreductase (ETF-QO)

Organism: Setaria viridis
Source: MapMan bin assignment (PLAZA 5.0)

Genes assigned to this bin (1):
- LOC117838782 (electron transfer flavoprotein-ubiquinone oxidoreductase, mitochondrial)

Identifier: 4.2.7.8.2
Parent bin: Amino acid metabolism > degradation > branched-chain amino acid > acyl-CoA dehydrogenase oxidation
